Peptidyl-diphthamide biosynthesis in Psilocybe cf. subviscida

Class: Protein modification. Proteins placed by automatic annotation (unreviewed entries).

Member: 2-(3-amino-3-carboxypropyl)histidine synthase (EC 2.5.1.108). Genes: D9619_000974 (A0A8H5BEE6)
  L-histidyl-[translation elongation factor 2] + S-adenosyl-L-methionine = 2-[(3S)-amino-3-carboxypropyl]-L-histidyl-[translation elongation factor 2] + S-methyl-5'-thioadenosine + H(+) [RHEA:36783]
Member: diphthine methyl ester synthase (EC 2.1.1.314). Genes: D9619_001585 (A0A8H5BHZ8)
  2-[(3S)-amino-3-carboxypropyl]-L-histidyl-[translation elongation factor 2] + 4 S-adenosyl-L-methionine = diphthine methyl ester-[translation elongation factor 2] + 4 S-adenosyl-L-homocysteine + 3 H(+) [RHEA:42652]
Member. Genes: D9619_008811 (A0A8H5F0X0)
  [3Fe-4S](1+)-[protein] + Fe(2+)-[Dph3] = [3Fe-4S](0)-[protein] + Fe(3+)-[Dph3] [RHEA:71235]
  2 [3Fe-4S](0)-[protein] + 2 Fe(2+)-[Dph3] + NADH = 2 [4Fe-4S](1+)-[protein] + 2 [Dph3] + NAD(+) + H(+) [RHEA:71239]
Other members. Genes: D9619_008779 (A0A8H5F0X3)
